# Protein homeostasis > protein quality control > smallHsp holdase chaperone activities > class-C-III protein

Organism: Oryza brachyantha
Source: MapMan bin assignment (PLAZA 5.0)

Genes assigned to this bin (1):
- OB02G41760

Identifier: 19.1.8.3
Parent bin: Protein homeostasis > protein quality control > smallHsp holdase chaperone activities
